Organism: Quercus lobata
Source: MapMan bin assignment (PLAZA 5.0)

Genes assigned to this bin (4):
- ATSPS4F (Sucrose-phosphate synthase family protein)
- QL02p090141
- QL02p021190
- QL02p021201

MapMan bin: Carbohydrate metabolism > sucrose metabolism > biosynthesis > sucrose-phosphate synthase
Identifier: 3.1.2.7
Parent bin: Carbohydrate metabolism > sucrose metabolism > biosynthesis
